Organism: Elaeis guineensis
Source: MapMan bin assignment (PLAZA 5.0)

Genes assigned to this bin (2):
- p5.00_sc00076_p0084
- p5.00_sc00071_p0051

MapMan bin: Nutrient uptake > phosphorus assimilation > phosphate signalling > transcription factor (PHR1)
Identifier: 25.3.1.1
Parent bin: Nutrient uptake > phosphorus assimilation > phosphate signalling
